A KEGG organism pathway
Organism: Geomonas oryzisoli (Prokaryotes > Bacteria > Thermodesulfobacteriota > Geomonas)
Genes are placed on KEGG's reference pathway by orthology. The organism may not use every step.
Only part of this genome's gene assignments is listed here.

Reactions:
Hydrogen selenide => Selenophosphoric acid. ATP + Hydrogen selenide + H2O <=> AMP + Selenophosphoric acid + Orthophosphate (R03595, EC 2.7.9.3). Catalysed by selenide, water dikinase: selD (KP004_16615).
L-Seryl-tRNA(Sec) + Selenophosphoric acid => L-Selenocysteinyl-tRNA(Sec). L-Seryl-tRNA(Sec) + Selenophosphoric acid <=> L-Selenocysteinyl-tRNA(Sec) + Orthophosphate (R08219, EC 2.9.1.1). Catalysed by L-seryl-tRNA(Ser) seleniumtransferase: selA (KP004_18140).
Selenate => Adenylyl selenate. ATP + Selenate <=> Diphosphate + Adenylyl selenate (R04929, EC 2.7.7.4). Catalysed by bifunctional enzyme CysN/CysC: KP004_14760; sulfate adenylyltransferase subunit 1: cysN (KP004_10740), KP004_12080; sulfate adenylyltransferase subunit 2: cysD (KP004_10745), KP004_12085, KP004_14755.
L-Selenocystathionine => Selenohomocysteine. L-Selenocystathionine + H2O <=> Selenohomocysteine + Ammonia + Pyruvate (R04941, EC 4.4.1.13). Catalysed by cysteine-S-conjugate beta-lyase: KP004_10025, KP004_10030; cysteine-S-conjugate beta-lyase: KP004_19925.
Selenohomocysteine => L-Selenomethionine. Selenohomocysteine + 5-Methyltetrahydropteroyltri-L-glutamate <=> L-Selenomethionine + Tetrahydropteroyltri-L-glutamate (R09365, EC 2.1.1.13, 2.1.1.14). Catalysed by 5-methyltetrahydrofolate--homocysteine methyltransferase: KP004_17670; 5-methyltetrahydropteroyltriglutamate--homocysteine methyltransferase: metE (KP004_06500); methionine synthase / methylenetetrahydrofolate reductase (NADH): KP004_02345.
L-Selenomethionine => Selenomethionyl-tRNA(Met). ATP + L-Selenomethionine + tRNA(Met) <=> AMP + Diphosphate + Selenomethionyl-tRNA(Met) (R04773, EC 6.1.1.10). Catalysed by methionyl-tRNA synthetase: metG (KP004_04470).
Selenite => Hydrogen selenide. Hydrogen selenide + 3 NADP+ + 3 H2O <=> Selenite + 3 NADPH + 5 H+ (R03596, EC 1.8.1.9). Catalysed by thioredoxin reductase (NADPH): trxB (KP004_00350).
Methylselenic acid => Methaneselenol. 2 NADPH + 2 H+ + Methylselenic acid <=> 2 NADP+ + 2 H2O + Methaneselenol (R09372, EC 1.8.1.9). Catalysed by thioredoxin reductase (NADPH): trxB.

Name of this pathway: Selenocompound metabolism - Geomonas oryzisoli
KEGG pathway ger00450
Class: Metabolism > Metabolism of other amino acids
